Transport, Inner Membrane in Noviherbaspirillum denitrificans TSA40 (part 2 of 2)
Subsystem of EMBL GEMs Noviherbaspirillum denitrificans TSA40, a genome-scale metabolic model of Noviherbaspirillum denitrificans TSA40. It holds 168 reactions and 93 genes.
The model file names no subsystems; reactions are grouped by the subsystem or pathway that their identifiers have in BiGG, VMH, KEGG or MetaCyc, so a group may be only a fragment of its pathway.

89. Phosphatidate transport via ABC system (n-C16:0, periplasm)
   ATP [cytosol] + H2O [cytosol] + 1,2-dihexadecanoyl-sn-glycerol 3-phosphate [cytosol] => ADP [cytosol] + H+ [cytosol] + Phosphate [cytosol] + 1,2-dihexadecanoyl-sn-glycerol 3-phosphate [periplasm]
   Genes: WP_088705906.1 or WP_088706852.1

90. Phosphatidate transport via ABC system (n-C16:1, periplasm)
   ATP [cytosol] + H2O [cytosol] + 1,2-dihexadec-9-enoyl-sn-glycerol 3-phosphate [cytosol] => ADP [cytosol] + H+ [cytosol] + Phosphate [cytosol] + 1,2-dihexadec-9-enoyl-sn-glycerol 3-phosphate [periplasm]
   Genes: WP_088705906.1 or WP_088706852.1

91. Phosphatidate transport via ABC system (n-C18:0, periplasm)
   ATP [cytosol] + H2O [cytosol] + 1,2-dioctadecanoyl-sn-glycerol 3-phosphate [cytosol] => ADP [cytosol] + H+ [cytosol] + Phosphate [cytosol] + 1,2-dioctadecanoyl-sn-glycerol 3-phosphate [periplasm]
   Genes: WP_088705906.1 or WP_088706852.1

92. Phosphatidate transport via ABC system (n-C18:1, periplasm)
   ATP [cytosol] + H2O [cytosol] + 1,2-dioctadec-11-enoyl-sn-glycerol 3-phosphate [cytosol] => ADP [cytosol] + H+ [cytosol] + Phosphate [cytosol] + 1,2-dioctadec-11-enoyl-sn-glycerol 3-phosphate [periplasm]
   Genes: WP_088705906.1 or WP_088706852.1

93. Phenylacetic acid transport via sodium symport MSF
   Sodium [periplasm] + Phenylacetic acid [periplasm] <=> Sodium [cytosol] + Phenylacetic acid [cytosol]
   Genes: WP_088709262.1

94. Phosphatidylethanolamine transport via ABC system (n-C12:0, periplasm)
   ATP [cytosol] + H2O [cytosol] + Phosphatidylethanolamine (didodecanoyl, n-C12:0) [cytosol] => ADP [cytosol] + H+ [cytosol] + Phosphate [cytosol] + Phosphatidylethanolamine (didodecanoyl, n-C12:0) [periplasm]
   Genes: WP_088705906.1 or WP_088706852.1

95. Phosphatidylethanolamine transport via ABC system (n-C14:0, periplasm)
   ATP [cytosol] + H2O [cytosol] + Phosphatidylethanolamine (ditetradecanoyl, n-C14:0) [cytosol] => ADP [cytosol] + H+ [cytosol] + Phosphate [cytosol] + Phosphatidylethanolamine (ditetradecanoyl, n-C14:0) [periplasm]
   Genes: WP_088705906.1 or WP_088706852.1

96. Phosphatidylethanolamine transport via ABC system (n-C14:1, periplasm)
   ATP [cytosol] + H2O [cytosol] + Phosphatidylethanolamine (ditetradec-7-enoyl, n-C14:1) [cytosol] => ADP [cytosol] + H+ [cytosol] + Phosphate [cytosol] + Phosphatidylethanolamine (ditetradec-7-enoyl, n-C14:1) [periplasm]
   Genes: WP_088705906.1 or WP_088706852.1

97. Phosphatidylethanolamine transport via ABC system (n-C16:0, periplasm)
   ATP [cytosol] + H2O [cytosol] + Phosphatidylethanolamine (dihexadecanoyl, n-C16:0) [cytosol] => ADP [cytosol] + H+ [cytosol] + Phosphate [cytosol] + Phosphatidylethanolamine (dihexadecanoyl, n-C16:0) [periplasm]
   Genes: WP_088705906.1 or WP_088706852.1

98. Phosphatidylethanolamine transport via ABC system (n-C16:1, periplasm)
   ATP [cytosol] + H2O [cytosol] + Phosphatidylethanolamine (dihexadec-9enoyl, n-C16:1) [cytosol] => ADP [cytosol] + H+ [cytosol] + Phosphate [cytosol] + Phosphatidylethanolamine (dihexadec-9enoyl, n-C16:1) [periplasm]
   Genes: WP_088705906.1 or WP_088706852.1

99. Phosphatidylethanolamine transport via ABC system (n-C18:0, periplasm)
   ATP [cytosol] + H2O [cytosol] + Phosphatidylethanolamine (dioctadecanoyl, n-C18:0) [cytosol] => ADP [cytosol] + H+ [cytosol] + Phosphate [cytosol] + Phosphatidylethanolamine (dioctadecanoyl, n-C18:0) [periplasm]
   Genes: WP_088705906.1 or WP_088706852.1

100. Phosphatidylethanolamine transport via ABC system (n-C18:1, periplasm)
   ATP [cytosol] + H2O [cytosol] + Phosphatidylethanolamine (dioctadec-11-enoyl, n-C18:1) [cytosol] => ADP [cytosol] + H+ [cytosol] + Phosphate [cytosol] + Phosphatidylethanolamine (dioctadec-11-enoyl, n-C18:1) [periplasm]
   Genes: WP_088705906.1 or WP_088706852.1

101. Phosphatidylglycerol transport via ABC system (n-C12:0, periplasm)
   ATP [cytosol] + H2O [cytosol] + Phosphatidylglycerol (didodecanoyl, n-C12:0) [cytosol] => ADP [cytosol] + H+ [cytosol] + Phosphate [cytosol] + Phosphatidylglycerol (didodecanoyl, n-C12:0) [periplasm]
   Genes: WP_088705906.1 or WP_088706852.1

102. Phosphatidylglycerol transport via ABC system (n-C14:0, periplasm)
   ATP [cytosol] + H2O [cytosol] + Phosphatidylglycerol (ditetradecanoyl, n-C14:0) [cytosol] => ADP [cytosol] + H+ [cytosol] + Phosphate [cytosol] + Phosphatidylglycerol (ditetradecanoyl, n-C14:0) [periplasm]
   Genes: WP_088705906.1 or WP_088706852.1

103. Phosphatidylglycerol transport via ABC system (n-C14:1, periplasm)
   ATP [cytosol] + H2O [cytosol] + Phosphatidylglycerol (ditetradec-7-enoyl, n-C14:1) [cytosol] => ADP [cytosol] + H+ [cytosol] + Phosphate [cytosol] + Phosphatidylglycerol (ditetradec-7-enoyl, n-C14:1) [periplasm]
   Genes: WP_088705906.1 or WP_088706852.1

104. Phosphatidylglycerol transport via ABC system (n-C16:0, periplasm)
   ATP [cytosol] + H2O [cytosol] + Phosphatidylglycerol (dihexadecanoyl, n-C16:0) [cytosol] => ADP [cytosol] + H+ [cytosol] + Phosphate [cytosol] + Phosphatidylglycerol (dihexadecanoyl, n-C16:0) [periplasm]
   Genes: WP_088705906.1 or WP_088706852.1

105. Phosphatidylglycerol transport via ABC system (n-C16:1, periplasm)
   ATP [cytosol] + H2O [cytosol] + Phosphatidylglycerol (dihexadec-9-enoyl, n-C16:1) [cytosol] => ADP [cytosol] + H+ [cytosol] + Phosphate [cytosol] + Phosphatidylglycerol (dihexadec-9-enoyl, n-C16:1) [periplasm]
   Genes: WP_088705906.1 or WP_088706852.1

106. Phosphatidylglycerol transport via ABC system (n-C18:0, periplasm)
   ATP [cytosol] + H2O [cytosol] + Phosphatidylglycerol (dioctadecanoyl, n-C18:0) [cytosol] => ADP [cytosol] + H+ [cytosol] + Phosphate [cytosol] + Phosphatidylglycerol (dioctadecanoyl, n-C18:0) [periplasm]
   Genes: WP_088705906.1 or WP_088706852.1

107. Phosphatidylglycerol transport via ABC system (n-C18:1, periplasm)
   ATP [cytosol] + H2O [cytosol] + Phosphatidylglycerol (dioctadec-11-enoyl, n-C18:1) [cytosol] => ADP [cytosol] + H+ [cytosol] + Phosphate [cytosol] + Phosphatidylglycerol (dioctadec-11-enoyl, n-C18:1) [periplasm]
   Genes: WP_088705906.1 or WP_088706852.1

108. Phosphatidylglycerophosphate transport via ABC system (n-C12:0, periplasm)
   ATP [cytosol] + H2O [cytosol] + Phosphatidylglycerophosphate (didodecanoyl, n-C12:0) [cytosol] => ADP [cytosol] + H+ [cytosol] + Phosphate [cytosol] + Phosphatidylglycerophosphate (didodecanoyl, n-C12:0) [periplasm]
   Genes: WP_088705906.1 or WP_088706852.1

109. Phosphatidylglycerophosphate transport via ABC system (n-C14:0, periplasm)
   ATP [cytosol] + H2O [cytosol] + Phosphatidylglycerophosphate (ditetradecanoyl, n-C14:0) [cytosol] => ADP [cytosol] + H+ [cytosol] + Phosphate [cytosol] + Phosphatidylglycerophosphate (ditetradecanoyl, n-C14:0) [periplasm]
   Genes: WP_088705906.1 or WP_088706852.1

110. Phosphatidylglycerophosphate transport via ABC system (n-C14:1, periplasm)
   ATP [cytosol] + H2O [cytosol] + Phosphatidylglycerophosphate (ditetradec-7-enoyl, n-C14:1) [cytosol] => ADP [cytosol] + H+ [cytosol] + Phosphate [cytosol] + Phosphatidylglycerophosphate (ditetradec-7-enoyl, n-C14:1) [periplasm]
   Genes: WP_088705906.1 or WP_088706852.1

111. Phosphatidylglycerophosphate transport via ABC system (n-C16:0, periplasm)
   ATP [cytosol] + H2O [cytosol] + Phosphatidylglycerophosphate (dihexadecanoyl, n-C16:0) [cytosol] => ADP [cytosol] + H+ [cytosol] + Phosphate [cytosol] + Phosphatidylglycerophosphate (dihexadecanoyl, n-C16:0) [periplasm]
   Genes: WP_088705906.1 or WP_088706852.1

112. Phosphatidylglycerophosphate transport via ABC system (n-C16:1, periplasm)
   ATP [cytosol] + H2O [cytosol] + Phosphatidylglycerophosphate (dihexadec-9-enoyl, n-C16:1) [cytosol] => ADP [cytosol] + H+ [cytosol] + Phosphate [cytosol] + Phosphatidylglycerophosphate (dihexadec-9-enoyl, n-C16:1) [periplasm]
   Genes: WP_088705906.1 or WP_088706852.1

113. Phosphatidylglycerophosphate transport via ABC system (n-C18:0, periplasm)
   ATP [cytosol] + H2O [cytosol] + Phosphatidylglycerophosphate (dioctadecanoyl, n-C18:0) [cytosol] => ADP [cytosol] + H+ [cytosol] + Phosphate [cytosol] + Phosphatidylglycerophosphate (dioctadecanoyl, n-C18:0) [periplasm]
   Genes: WP_088705906.1 or WP_088706852.1

114. Phosphatidylglycerophosphate transport via ABC system (n-C18:1, periplasm)
   ATP [cytosol] + H2O [cytosol] + Phosphatidylglycerophosphate (dioctadec-11-enoyl, n-C18:1) [cytosol] => ADP [cytosol] + H+ [cytosol] + Phosphate [cytosol] + Phosphatidylglycerophosphate (dioctadec-11-enoyl, n-C18:1) [periplasm]
   Genes: WP_088705906.1 or WP_088706852.1

115. L-phenylalanine reversible transport via proton symport (periplasm)
   H+ [periplasm] + L-Phenylalanine [periplasm] <=> H+ [cytosol] + L-Phenylalanine [cytosol]
   Genes: WP_088710164.1

116. Inorganic diphosphatase (one proton translocation) (periplasm), EC 3.6.1.1
   H2O [cytosol] + Diphosphate [cytosol] => 2 Phosphate [cytosol] + H+ [periplasm]
   Genes: WP_088708424.1

117. H+/Propionate symporter (periplasm)
   H+ [periplasm] + Propionate (n-C3:0) [periplasm] => H+ [cytosol] + Propionate (n-C3:0) [cytosol]
   Genes: WP_088707697.1

118. Na+/Propionate symporter (periplasm)
   Sodium [periplasm] + Propionate (n-C3:0) [periplasm] => Sodium [cytosol] + Propionate (n-C3:0) [cytosol]
   Genes: WP_088707697.1

119. L-Prolinylglycine (Pro-Gly) transport via ABC system (periplasm)
   ATP [cytosol] + H2O [cytosol] + L-Prolinylglycine [periplasm] => ADP [cytosol] + H+ [cytosol] + Phosphate [cytosol] + L-Prolinylglycine [cytosol]

120. L-proline reversible transport via proton symport (periplasm)
   H+ [periplasm] + L-Proline [periplasm] <=> H+ [cytosol] + L-Proline [cytosol]
   Genes: WP_088708227.1

121. Putrescine transport via ABC system (periplasm), EC 3.6.3.31
   ATP [cytosol] + H2O [cytosol] + Putrescine [periplasm] => ADP [cytosol] + H+ [cytosol] + Phosphate [cytosol] + Putrescine [cytosol]
   Genes: WP_088708620.1 and WP_088708621.1 and WP_088708622.1 and WP_088708623.1

122. P XYLtpp
   P-methyltoluene [periplasm] <=> P-methyltoluene [cytosol]

123. Pyruvate reversible transport via proton symport (periplasm)
   H+ [periplasm] + Pyruvate [periplasm] <=> H+ [cytosol] + Pyruvate [cytosol]
   Genes: WP_088707697.1

124. Pyruvate transport via sodium symport
   Sodium [periplasm] + Pyruvate [periplasm] => Sodium [cytosol] + Pyruvate [cytosol]
   Genes: WP_088707697.1

125. Salmochelin S4 transport via ABC system periplasm
   ATP [cytosol] + H2O [cytosol] + Salmochelin-S4 [cytosol] => ADP [cytosol] + H+ [cytosol] + Phosphate [cytosol] + Salmochelin-S4 [periplasm]
   Genes: WP_088707054.1

126. L-serine reversible transport via proton symport (periplasm)
   H+ [periplasm] + L-Serine [periplasm] <=> H+ [cytosol] + L-Serine [cytosol]

127. L-serine via sodium symport (periplasm)
   Sodium [periplasm] + L-Serine [periplasm] => Sodium [cytosol] + L-Serine [cytosol]
   Genes: WP_088709934.1

128. Sulfite transport via ABC system (periplasm)
   ATP [cytosol] + H2O [cytosol] + Sulfite [periplasm] => ADP [cytosol] + H+ [cytosol] + Phosphate [cytosol] + Sulfite [cytosol]
   Genes: WP_088706062.1 and WP_088706063.1 and WP_088706064.1 and WP_088706067.1

129. Spermidine transport via ABC system (periplasm), EC 3.6.3.31
   ATP [cytosol] + H2O [cytosol] + Spermidine [periplasm] => ADP [cytosol] + H+ [cytosol] + Phosphate [cytosol] + Spermidine [cytosol]
   Genes: WP_088708620.1 and WP_088708621.1 and WP_088708622.1 and WP_088708623.1

130. Succinate transport via proton symport (2 H) (periplasm)
   2 H+ [periplasm] + Succinate [periplasm] => 2 H+ [cytosol] + Succinate [cytosol]
   Genes: WP_088707296.1 or WP_088708856.1

131. Sulfoacetate transport via ABC system (periplasm)
   ATP [cytosol] + H2O [cytosol] + Sulfoacetate [periplasm] => ADP [cytosol] + H+ [cytosol] + Phosphate [cytosol] + Sulfoacetate [cytosol]
   Genes: (WP_088706073.1 and WP_088706074.1 and WP_088708728.1) or (WP_088706074.1 and WP_088708442.1 and WP_088708728.1) or (WP_088708081.1 and WP_088708495.1 and WP_088709823.1)

132. Taurine transport via ABC system (periplasm), EC 3.6.3.36
   ATP [cytosol] + H2O [cytosol] + Taurine [periplasm] => ADP [cytosol] + H+ [cytosol] + Phosphate [cytosol] + Taurine [cytosol]
   Genes: (WP_088706073.1 and WP_088706075.1 and WP_088708643.1) or (WP_088706075.1 and WP_088708643.1 and WP_088708644.1) or (WP_088706654.1 and WP_088710466.1 and WP_088710467.1) or (WP_088708081.1 and WP_088708495.1 and WP_088709823.1)

133. L-tryptophan reversible transport via proton symport (periplasm)
   H+ [periplasm] + L-Tryptophan [periplasm] <=> H+ [cytosol] + L-Tryptophan [cytosol]
   Genes: WP_088710164.1

134. L-tyrosine reversible transport via proton symport (periplasm)
   H+ [periplasm] + L-Tyrosine [periplasm] <=> H+ [cytosol] + L-Tyrosine [cytosol]
   Genes: WP_088710164.1

135. UHBZ1t LPAREN pp RPAREN
   H+ [periplasm] + 4-Hydroxybenzoate [periplasm] <=> 4-Hydroxybenzoate [cytosol] + H+ [cytosol]
   Genes: WP_088708023.1

136. Uracil transport in via proton symport (periplasm)
   H+ [periplasm] + Uracil [periplasm] => H+ [cytosol] + Uracil [cytosol]
   Genes: WP_088706833.1

137. Urea transport via facilitate diffusion (periplasm)
   Urea [periplasm] <=> Urea [cytosol]

138. L-valine transport via ABC system (periplasm)
   ATP [cytosol] + H2O [cytosol] + L-Valine [periplasm] => ADP [cytosol] + H+ [cytosol] + Phosphate [cytosol] + L-Valine [cytosol]
   Genes: (WP_088705934.1 and WP_088707071.1 and WP_088707295.1 and WP_088710329.1 and WP_088710331.1) or (WP_088705934.1 and WP_088707295.1 and WP_088710180.1 and WP_088710330.1 and WP_088710331.1) or (WP_088706946.1 and WP_088707071.1 and WP_088707663.1 and WP_088710329.1 and WP_088710331.1) or (WP_088706946.1 and WP_088707071.1 and WP_088707956.1 and WP_088710329.1 and WP_088710331.1) or (WP_088707070.1 and WP_088707071.1 and WP_088709871.1 and WP_088710329.1 and WP_088710569.1) or (WP_088707071.1 and WP_088707956.1 and WP_088710228.1 and WP_088710329.1 and WP_088710562.1) or (WP_088707071.1 and WP_088707956.1 and WP_088710329.1 and WP_088710331.1 and WP_088710562.1) or (WP_088707295.1 and WP_088707663.1 and WP_088710329.1 and WP_088710330.1 and WP_088710331.1)

139. L-arabinose transport via proton symport (periplasm)
   L-Arabinose [periplasm] + H+ [periplasm] <=> L-Arabinose [cytosol] + H+ [cytosol]

140. L-arabinose transport via proton antiport (periplasm)
   L-Arabinose [cytosol] + H+ [periplasm] => H+ [cytosol] + L-Arabinose [periplasm]
   Genes: WP_088707179.1 or WP_088708367.1

141. L-arginine transport via ABC system (periplasm), EC 3.6.3.21
   ATP [cytosol] + H2O [cytosol] + L-Arginine [periplasm] => ADP [cytosol] + L-Arginine [cytosol] + H+ [cytosol] + Phosphate [cytosol]
   Genes: WP_088709596.1 and WP_088709679.1

142. L-arginine transport out via proton antiport (cytoplasm to periplasm)
   L-Arginine [cytosol] + H+ [periplasm] => H+ [cytosol] + L-Arginine [periplasm]
   Genes: WP_088709622.1

143. Cadmium (Cd+2) transport out via proton antiport (periplasm)
   Cadmium [cytosol] + H+ [periplasm] + Potassium [periplasm] => H+ [cytosol] + Potassium [cytosol] + Cadmium [periplasm]
   Genes: WP_088706821.1 and WP_088706822.1 and WP_088706823.1 and WP_088708139.1

144. Ammonium transport out via K+ antiport (periplasm)
   Potassium [cytosol] + Ammonium [periplasm] => Ammonium [cytosol] + Potassium [periplasm]
   Genes: WP_088710305.1

145. Cobalt transport out via proton antiporter (periplasm)
   Co2+ [cytosol] + H+ [periplasm] + Potassium [periplasm] => H+ [cytosol] + Potassium [cytosol] + Co2+ [periplasm]
   Genes: WP_088706821.1 and WP_088706822.1 and WP_088706823.1 and WP_088708139.1

146. Iron(II) transport out via antiport (periplasm)
   Fe2+ [cytosol] + H+ [periplasm] + Potassium [periplasm] => H+ [cytosol] + Potassium [cytosol] + Fe2+ [periplasm]
   Genes: WP_088706821.1 and WP_088706822.1 and WP_088706823.1 and WP_088708139.1

147. Iron (II) transport via ABC system (GTP) (periplasm)
   GTP [cytosol] + H2O [cytosol] + Fe2+ [periplasm] => Fe2+ [cytosol] + GDP [cytosol] + H+ [cytosol] + Phosphate [cytosol]
   Genes: WP_088706321.1

148. Nickel transport out via antiport (periplasm)
   Nickel [cytosol] + H+ [periplasm] + Potassium [periplasm] => H+ [cytosol] + Potassium [cytosol] + Nickel [periplasm]
   Genes: WP_088706821.1 and WP_088706822.1 and WP_088706823.1 and WP_088708139.1

149. Zinc transport out via antiport (periplasm)
   Zinc [cytosol] + H+ [periplasm] + Potassium [periplasm] => H+ [cytosol] + Potassium [cytosol] + Zinc [periplasm]
   Genes: WP_088706821.1 and WP_088706822.1 and WP_088706823.1 and WP_088708139.1

150. D-carnitine outward transport (H+ antiport)
   D-Carnitine [periplasm] + H+ [periplasm] <=> D-Carnitine [cytosol] + H+ [cytosol]
   Genes: WP_088708227.1

151. L-carnitine/D-carnitine antiporter (periplasm)
   D-Carnitine [cytosol] + L-Carnitine [periplasm] => L-Carnitine [cytosol] + D-Carnitine [periplasm]

152. Chromate transport via ABC system (periplasm)
   ATP [cytosol] + H2O [cytosol] + Chromate [periplasm] => ADP [cytosol] + H+ [cytosol] + Phosphate [cytosol] + Chromate [cytosol]
   Genes: WP_088706062.1 and WP_088706063.1 and WP_088706064.1 and WP_088706067.1

153. Chromate transport out via proton antiport (cytoplasm to periplasm)
   H+ [periplasm] + Chromate [cytosol] => H+ [cytosol] + Chromate [periplasm]
   Genes: WP_088708828.1 and WP_088708829.1

154. L-cysteine uptake via ABC system (periplasm), EC 3.6.3.21
   ATP [cytosol] + H2O [cytosol] + L-Cysteine [periplasm] => ADP [cytosol] + L-Cysteine [cytosol] + H+ [cytosol] + Phosphate [cytosol]
   Genes: WP_088706527.1 and WP_088707044.1 and WP_088709679.1

155. L-cysteine export via facilitated transport
   L-Cysteine [cytosol] => L-Cysteine [periplasm]
   Genes: WP_088707335.1

156. D-arabinose transport via proton symport (periplasm)
   H+ [periplasm] + D Arabinose [periplasm] => H+ [cytosol] + D Arabinose [cytosol]
   Genes: WP_088709651.1

157. D-arabinose transport via proton antiport (periplasm)
   H+ [periplasm] + D Arabinose [cytosol] => H+ [cytosol] + D Arabinose [periplasm]
   Genes: WP_088708030.1 or WP_088708367.1

158. Indole transport via proton symport, irreversible (periplasm)
   H+ [cytosol] + Indole [cytosol] => H+ [periplasm] + Indole [periplasm]
   Genes: WP_088707619.1 or (WP_088707619.1 and WP_088709766.1) or (WP_088706031.1 and WP_088707619.1 and WP_088709766.1)

159. Indole transport via proton symport, reversible (periplasm)
   H+ [periplasm] + Indole [periplasm] <=> H+ [cytosol] + Indole [cytosol]

160. Lactose transport via proton aniport (periplasm)
   Lactose [cytosol] + H+ [periplasm] => H+ [cytosol] + Lactose [periplasm]
   Genes: WP_088707179.1 or WP_088708367.1

161. Lactose transport via proton symport (periplasm)
   H+ [periplasm] + Lactose [periplasm] <=> H+ [cytosol] + Lactose [cytosol]

162. L-lysine transport via ABC system (periplasm), EC 3.6.3.21
   ATP [cytosol] + H2O [cytosol] + L-Lysine [periplasm] => ADP [cytosol] + H+ [cytosol] + L-Lysine [cytosol] + Phosphate [cytosol]
   Genes: WP_088709596.1 and WP_088709679.1

163. L-lysine transport out via proton antiport (cytoplasm to periplasm)
   L-Lysine [cytosol] + H+ [periplasm] => H+ [cytosol] + L-Lysine [periplasm]
   Genes: WP_088706387.1 or WP_088709622.1

164. Melibiose transport in via symport (periplasm)
   H+ [periplasm] + Melibiose [periplasm] => H+ [cytosol] + Melibiose [cytosol]

165. Melibiose transport in via antiport (periplasm)
   Melibiose [cytosol] + H+ [periplasm] => H+ [cytosol] + Melibiose [periplasm]
   Genes: WP_088707179.1 or WP_088708367.1

166. L-threonine transport via ABC system (periplasm)
   ATP [cytosol] + H2O [cytosol] + L-Threonine [periplasm] => ADP [cytosol] + H+ [cytosol] + Phosphate [cytosol] + L-Threonine [cytosol]
   Genes: (WP_088705934.1 and WP_088707071.1 and WP_088707295.1 and WP_088710329.1 and WP_088710331.1) or (WP_088706946.1 and WP_088707071.1 and WP_088707663.1 and WP_088710329.1 and WP_088710331.1) or (WP_088706946.1 and WP_088707071.1 and WP_088707956.1 and WP_088710329.1 and WP_088710331.1) or (WP_088707071.1 and WP_088707956.1 and WP_088710228.1 and WP_088710329.1 and WP_088710562.1) or (WP_088707071.1 and WP_088707956.1 and WP_088710329.1 and WP_088710331.1 and WP_088710562.1) or (WP_088707295.1 and WP_088707663.1 and WP_088710329.1 and WP_088710330.1 and WP_088710331.1)

167. L-threonine efflux transport via proton antiport (periplasm)
   L-Threonine [cytosol] + H+ [periplasm] => H+ [cytosol] + L-Threonine [periplasm]
   Genes: WP_088709556.1

168. L-threonine  via sodium symport (periplasm)
   Sodium [periplasm] + L-Threonine [periplasm] => Sodium [cytosol] + L-Threonine [cytosol]
   Genes: WP_088709934.1